Nitrogen metabolism in Nitrosococcus watsonii C 113
Subsystem of EMBL GEMs Nitrosococcus watsonii C 113, a genome-scale metabolic model of Nitrosococcus watsonii C 113. It holds 7 reactions and 6 genes.
The model file names no subsystems; reactions are grouped by the subsystem or pathway that their identifiers have in BiGG, VMH, KEGG or MetaCyc, so a group may be only a fragment of its pathway.

1. Agmatine deaminase (AGMDA), EC 3.5.3.12
   Agmatine + H2O → H+ + Ammonium + N-Carbamoylputrescine  (cytosol)
   Genes: WP_013219747.1

2. N-carbamoylputrescine amidohydrolase (CBPAH)
   2 H+ + 2 H2O + N-Carbamoylputrescine → Bicarbonate + Ammonium + Putrescine  (cytosol)
   Genes: WP_013219746.1

3. Allantoinase (ALLTN), EC 3.5.2.5
   Allantoin + H2O → Allantoate + H+  (cytosol)

4. GLYCL 2 (GLYCL_2), EC 2.1.2.10
   CO2 + 5,10-Methylenetetrahydrofolate + NADH + Ammonium → Glycine + NAD+ + 5,6,7,8-Tetrahydrofolate  (cytosol)
   Genes: WP_013221440.1

5. Carboxylic acid dissociation (H2CO3D)
   CO2 + H2O ⇌ Carbonic acid  (cytosol)
   Genes: WP_013220499.1

6. Nitric Oxide reductase (cytochrome b) periplasmic (NORZpp)
   Menaquinol 8 [cytosol] + 2 Nitric oxide [periplasm] → Menaquinone 8 [cytosol] + H2O [periplasm] + Nitrous oxide [periplasm]
   Genes: WP_013219495.1

7. Ureidoglycolate hydrolase (UGLYCH), EC 3.5.3.19
   2 H+ + H2O + (-)-Ureidoglycolate → CO2 + Glyoxylate + 2 Ammonium  (cytosol)
   Genes: WP_013220005.1